# O-Antigen nucleotide sugar biosynthesis - Mycolicibacter terrae
KEGG pathway mter00541
Organism: Mycolicibacter terrae (Prokaryotes > Bacteria > Actinomycetota > Mycolicibacter)
Derived from the reference map by orthology, which does not show that the pathway is active here.
Class: Metabolism > Glycan biosynthesis and metabolism

The O-antigen is a repetitive glycan polymer with a repeat unit of two to six sugar residues, and comprises the outermost and immunogenic domain of the lipopolysaccharide (map00540). Most of the sugar residues are derived from nucleotide sugars and the genes for their biosynthesis seem to be well conserved among Gram-negative bacterial species. They include UDP-sugars synthesized from Glc-1P via UDP-Glc or from GlcNAc-1P via UDP-GlcNAc, GDP-sugars synthesized from Fru-6P via GDP-Man, and dTDP-sugars and CDP-sugars synthesized from Glc-1P via dTDP-Glc and CDP-Glc, respectively. CMP-sugars are also synthesized from UDP-GlcNAc. The O-antigen nucleotide sugar biosynthesis genes often form gene clusters with glycosyltransferase genes and other processing genes such as for translocation and polymerization.

[dTDP-L-Rha biosynthesis, Glc-1P => dTDP-L-Rha (module M00793, complete in this genome)]
1. D-Glucose 1-phosphate => dTDP-glucose. dTTP + D-Glucose 1-phosphate <=> Diphosphate + dTDP-glucose (R02328, EC 2.7.7.24). Catalysed by glucose-1-phosphate thymidylyltransferase: rmlA (4434518_00310).
2. dTDP-glucose => dTDP-4-oxo-6-deoxy-D-glucose. dTDP-glucose <=> dTDP-4-oxo-6-deoxy-D-glucose + H2O (R06513, EC 4.2.1.46). Catalysed by dTDP-glucose 4,6-dehydratase: rmlB (4434518_03273).
3. dTDP-4-oxo-6-deoxy-D-glucose <=> dTDP-4-dehydro-beta-L-rhamnose (R06514, EC 5.1.3.13). Catalysed by dTDP-4-dehydrorhamnose 3,5-epimerase: rmlC (4434518_03274).
4. dTDP-4-dehydro-beta-L-rhamnose => dTDP-L-rhamnose. dTDP-L-rhamnose + NADP+ <=> dTDP-4-dehydro-beta-L-rhamnose + NADPH + H+ (R02777, EC 1.1.1.133). Catalysed by dTDP-4-dehydrorhamnose reductase: rmlD (4434518_03003).

[Further reactions]
  D-Mannose 1-phosphate <=> GDP-mannose. GTP + D-Mannose 1-phosphate <=> Diphosphate + GDP-mannose (R00885, EC 2.7.7.13). Catalysed by mannose-1-phosphate guanylyltransferase: manB_2 (4434518_03001).
  D-Glucose 1-phosphate <=> UDP-glucose. UTP + D-Glucose 1-phosphate <=> Diphosphate + UDP-glucose (R00289, EC 2.7.7.9). Catalysed by UTP--glucose-1-phosphate uridylyltransferase: gtaB (4434518_00911).
  N-Acetyl-alpha-D-glucosamine 1-phosphate => UDP-N-acetyl-alpha-D-glucosamine. UTP + N-Acetyl-alpha-D-glucosamine 1-phosphate <=> Diphosphate + UDP-N-acetyl-alpha-D-glucosamine (R00416, EC 2.7.7.23). Catalysed by bifunctional UDP-N-acetylglucosamine pyrophosphorylase / glucosamine-1-phosphate N-acetyltransferase: glmU (4434518_00950).

[Compounds on the reference map, across all species]
UDP-glucose; UDP-N-acetyl-alpha-D-glucosamine; UDP-alpha-D-galactose; D-Fructose 6-phosphate; GDP-mannose; D-Glucose 1-phosphate; CMP-N-acetylneuraminate; UDP-glucuronate; UDP-N-acetyl-D-galactosamine; N-Acetylneuraminate; D-Mannose 6-phosphate; GDP-L-fucose; CDP-glucose; UDP-D-galacturonate; D-Mannose 1-phosphate; N-Acetyl-D-mannosamine; dTDP-4-dehydro-beta-L-rhamnose; dTDP-glucose; UDP-N-acetyl-D-mannosamine; CDP-4-dehydro-6-deoxy-D-glucose; GDP-4-dehydro-6-deoxy-D-mannose; CDP-abequose; UDP-L-iduronate; GDP-6-deoxy-D-talose; GDP-6-deoxy-D-mannose; dTDP-6-deoxy-beta-L-talose; dTDP-L-rhamnose; CDP-3,6-dideoxy-D-glucose; CDP-3,6-dideoxy-D-mannose; UDP-alpha-D-galactofuranose; dTDP-4-amino-4,6-dideoxy-D-glucose; CDP-4-dehydro-3,6-dideoxy-D-glucose; dTDP-4-amino-4,6-dideoxy-D-galactose; N-Acetyl-alpha-D-glucosamine 1-phosphate; UDP-N-acetyl-2-amino-2-deoxy-D-glucuronate; UDP-2-acetamido-4-dehydro-2,6-dideoxyglucose; UDP-2-acetamido-4-amino-2,4,6-trideoxy-alpha-D-glucose; dTDP-4-acetamido-4,6-dideoxy-D-glucose; UDP-N-acetyl-D-mannosaminouronate; dTDP-D-fucose; dTDP-4-oxo-6-deoxy-D-glucose; dTDP-3-oxo-6-deoxy-D-glucose; dTDP-3-amino-3,6-dideoxy-D-glucose; UDP-N-acetyl-D-galactosaminuronic acid; CDP-4-dehydro-3,6-dideoxy-D-glucose epimer; CDP-ascarylose; UDP-2,3-diacetamido-2,3-dideoxy-alpha-D-glucuronate; UDP-2,3-diacetamido-2,3-dideoxy-alpha-D-mannuronate; UDP-2-acetamido-2,6-dideoxy-beta-L-arabino-hexos-4-ulose; dTDP-3-amino-3,6-dideoxy-alpha-D-galactopyranose; dTDP-3-dehydro-6-deoxy-alpha-D-galactopyranose; UDP-4-amino-4,6-dideoxy-N-acetyl-beta-L-altrosamine; UDP-2,4-bis(acetamido)-2,4,6-trideoxy-beta-L-altropyranose; 2,4-Bis(acetamido)-2,4,6-trideoxy-beta-L-altropyranose; Pseudaminic acid; CMP-pseudaminic acid; dTDP-3-acetamido-3,6-dideoxy-alpha-D-galactopyranose; UDP-2-acetamido-3-amino-2,3-dideoxy-alpha-D-glucuronate; UDP-2-acetamido-2-deoxy-alpha-D-ribo-hex-3-uluronate; dTDP-4-acetamido-4,6-dideoxy-alpha-D-galactose; GDP-4-dehydro-3,6-dideoxy-alpha-D-mannose; GDP-beta-L-colitose; GDP-4-amino-4,6-dideoxy-alpha-D-mannose; GDP-4-acetamido-4,6-dideoxy-alpha-D-mannose; dTDP-alpha-D-fucofuranose; UDP-2-acetamido-2,6-dideoxy-beta-L-talose; UDP-2-acetamido-2,6-dideoxy-beta-L-lyxo-4-hexulose; UDP-N-acetyl-beta-L-fucosamine; UDP-2-acetamido-2-deoxy-alpha-D-galacturonamide; UDP-2,3-dideoxy-2-acetamido-3-acetamidino-alpha-D-mannuronic acid; UDP-2-acetamido-4-(D-alanylamino)-2,4,6-trideoxy-alpha-D-glucopyranose; UDP-2-acetamido-4-(D-alanylamino)-2,4,6-trideoxy-alpha-D-mannopyranose; 2-Acetamido-4-(D-alanylamino)-2,4,6-trideoxy-D-mannopyranose; 5-N-Acetyl-7-N-(D-alanyl)-legionaminic acid; CMP-5-N-acetyl-7-N-(D-alanyl)-legionaminic acid; UDP-2,4-diacetamido-2,4,6-trideoxy-beta-L-idose; UDP-2,4-diacetamido-2,4,6-trideoxy-beta-L-gulose; 2,4-Diacetamido-2,4,6-trideoxy-beta-L-gulose; 5,7-Diacetamido-3,5,7,9-tetradeoxy-L-glycero-D-galacto-non-2-ulosonic acid; CMP-5,7-diacetamido-3,5,7,9-tetradeoxy-L-glycero-D-galacto-non-2-ulosonic acid; dTDP-3-acetamido-3,6-dideoxy-alpha-D-glucose; UDP-2-acetamido-2,6-dideoxy-beta-L-mannose; UDP-2-acetamido-2,6-dideoxy-beta-L-glucose; UDP-2-acetamido-2,6-dideoxy-alpha-D-galactose; UDP-2-acetamido-2,6-dideoxy-alpha-D-glucose; UDP-2,6-dideoxy-2-acetamidino-beta-L-galactose; UDP-4-amino-4,6-dideoxy-N-acetyl-beta-L-idosamine; GDP-N-formyl-alpha-D-perosamine; UDP-2-acetamido-4-amino-2,4,6-trideoxy-D-galactose; UDP-2-acetamido-2-deoxy-L-altruronic acid

[Modules complete in this genome]
  dTDP-L-Rha biosynthesis, Glc-1P => dTDP-L-Rha (M00793)

[Related pathways]
  Amino sugar and nucleotide sugar metabolism
